Peroxisomal fatty acid beta-oxidation in Cryomyces minteri

Class: Lipid metabolism. Proteins placed by automatic annotation (unreviewed entries).

Member: acyl-CoA oxidase (EC 1.3.3.6). Genes: B0A49_05246 (A0A4U0WNT0)
  a 2,3-saturated acyl-CoA + O2 = a (2E)-enoyl-CoA + H2O2 [RHEA:38959]
